# Fatty acid biosynthesis - Pragia fontium
KEGG pathway pfq00061
Organism: Pragia fontium (Prokaryotes > Bacteria > Enterobacteria > Pragia)
Genes are placed on KEGG's reference pathway by orthology. The organism may not use every step.
Class: Metabolism > Lipid metabolism

Fatty acid biosynthesis, elongation (module M00083, complete in this genome)
(1) Acetyl-[acyl-carrier protein] + Malonyl-[acyl-carrier protein] => Acetoacetyl-[acp]. Acetyl-[acyl-carrier protein] + Malonyl-[acyl-carrier protein] <=> Acetoacetyl-[acp] + CO2 + Acyl-carrier protein (R04355, EC 2.3.1.179, 2.3.1.41). Catalysed by 3-oxoacyl-[acyl-carrier-protein] synthase I: QQ39_00260, QQ39_05680, QQ39_05945; 3-oxoacyl-[acyl-carrier-protein] synthase II: QQ39_09045, QQ39_00245.
(2) Acetoacetyl-[acp] <=> (3R)-3-Hydroxybutanoyl-[acyl-carrier protein]. (3R)-3-Hydroxybutanoyl-[acyl-carrier protein] + NADP+ <=> Acetoacetyl-[acp] + NADPH + H+ (R04533, EC 1.1.1.100). Catalysed by 3-oxoacyl-[acyl-carrier protein] reductase: QQ39_03545, fabG (QQ39_09035), fabG (QQ39_00250), QQ39_01775, QQ39_08750, QQ39_10205.
(3) (3R)-3-Hydroxybutanoyl-[acyl-carrier protein] <=> But-2-enoyl-[acyl-carrier protein]. (3R)-3-Hydroxybutanoyl-[acyl-carrier protein] <=> But-2-enoyl-[acyl-carrier protein] + H2O (R04428, EC 4.2.1.59). Catalysed by 3-hydroxyacyl-[acyl-carrier protein] dehydratase / trans-2-decenoyl-[acyl-carrier protein] isomerase: QQ39_11080; 3-hydroxyacyl-[acyl-carrier-protein] dehydratase: QQ39_13980.
(4) But-2-enoyl-[acyl-carrier protein] <=> Butyryl-[acp]. Butyryl-[acp] + NAD+ <=> But-2-enoyl-[acyl-carrier protein] + NADH + H+ (R04429, EC 1.3.1.9). Catalysed by enoyl-[acyl-carrier protein] reductase I: QQ39_09285. Alternatively: Butyryl-[acp] + NADP+ <=> But-2-enoyl-[acyl-carrier protein] + NADPH + H+ (R04430, EC 1.3.1.10). Catalysed by enoyl-[acyl-carrier protein] reductase I: QQ39_09285.
(5) Butyryl-[acp] + Malonyl-[acyl-carrier protein] => 3-Oxohexanoyl-[acp]. Butyryl-[acp] + Malonyl-[acyl-carrier protein] <=> 3-Oxohexanoyl-[acp] + CO2 + Acyl-carrier protein (R04952, EC 2.3.1.179, 2.3.1.41). Catalysed by 3-oxoacyl-[acyl-carrier-protein] synthase I: QQ39_00260, QQ39_05680, QQ39_05945; 3-oxoacyl-[acyl-carrier-protein] synthase II: QQ39_09045, QQ39_00245.
(6) 3-Oxohexanoyl-[acp] <=> (3R)-3-Hydroxyhexanoyl-[acyl-carrier protein]. (3R)-3-Hydroxyhexanoyl-[acyl-carrier protein] + NADP+ <=> 3-Oxohexanoyl-[acp] + NADPH + H+ (R04953, EC 1.1.1.100). Catalysed by 3-oxoacyl-[acyl-carrier protein] reductase: QQ39_03545, fabG, QQ39_01775, QQ39_08750, QQ39_10205.
(7) (3R)-3-Hydroxyhexanoyl-[acyl-carrier protein] <=> trans-Hex-2-enoyl-[acp]. (3R)-3-Hydroxyhexanoyl-[acyl-carrier protein] <=> trans-Hex-2-enoyl-[acp] + H2O (R04954, EC 4.2.1.59). Catalysed by 3-hydroxyacyl-[acyl-carrier protein] dehydratase / trans-2-decenoyl-[acyl-carrier protein] isomerase: QQ39_11080; 3-hydroxyacyl-[acyl-carrier-protein] dehydratase: QQ39_13980.
(8) trans-Hex-2-enoyl-[acp] <=> Hexanoyl-[acp]. Hexanoyl-[acp] + NAD+ <=> trans-Hex-2-enoyl-[acp] + NADH + H+ (R04955, EC 1.3.1.9). Catalysed by enoyl-[acyl-carrier protein] reductase I: QQ39_09285. Alternatively: Hexanoyl-[acp] + NADP+ <=> trans-Hex-2-enoyl-[acp] + NADPH + H+ (R04956, EC 1.3.1.10). Catalysed by enoyl-[acyl-carrier protein] reductase I: QQ39_09285.
(9) Hexanoyl-[acp] + Malonyl-[acyl-carrier protein] => 3-Oxooctanoyl-[acp]. Hexanoyl-[acp] + Malonyl-[acyl-carrier protein] <=> 3-Oxooctanoyl-[acp] + CO2 + Acyl-carrier protein (R04957, EC 2.3.1.179, 2.3.1.41). Catalysed by 3-oxoacyl-[acyl-carrier-protein] synthase I: QQ39_00260, QQ39_05680, QQ39_05945; 3-oxoacyl-[acyl-carrier-protein] synthase II: QQ39_09045, QQ39_00245.
(10) 3-Oxooctanoyl-[acp] <=> (3R)-3-Hydroxyoctanoyl-[acyl-carrier protein]. (3R)-3-Hydroxyoctanoyl-[acyl-carrier protein] + NADP+ <=> 3-Oxooctanoyl-[acp] + NADPH + H+ (R04536, EC 1.1.1.100). Catalysed by 3-oxoacyl-[acyl-carrier protein] reductase: QQ39_03545, fabG, QQ39_01775, QQ39_08750, QQ39_10205.
(11) (3R)-3-Hydroxyoctanoyl-[acyl-carrier protein] <=> trans-Oct-2-enoyl-[acp]. (3R)-3-Hydroxyoctanoyl-[acyl-carrier protein] <=> trans-Oct-2-enoyl-[acp] + H2O (R04537, EC 4.2.1.59). Catalysed by 3-hydroxyacyl-[acyl-carrier protein] dehydratase / trans-2-decenoyl-[acyl-carrier protein] isomerase: QQ39_11080; 3-hydroxyacyl-[acyl-carrier-protein] dehydratase: QQ39_13980.
(12) trans-Oct-2-enoyl-[acp] <=> Octanoyl-[acp]. Octanoyl-[acp] + NAD+ <=> trans-Oct-2-enoyl-[acp] + NADH + H+ (R04958, EC 1.3.1.9). Catalysed by enoyl-[acyl-carrier protein] reductase I: QQ39_09285. Alternatively: Octanoyl-[acp] + NADP+ <=> trans-Oct-2-enoyl-[acp] + NADPH + H+ (R04959, EC 1.3.1.10). Catalysed by enoyl-[acyl-carrier protein] reductase I: QQ39_09285.
(13) Octanoyl-[acp] + Malonyl-[acyl-carrier protein] => 3-Oxodecanoyl-[acp]. Octanoyl-[acp] + Malonyl-[acyl-carrier protein] <=> 3-Oxodecanoyl-[acp] + CO2 + Acyl-carrier protein (R04960, EC 2.3.1.179, 2.3.1.41). Catalysed by 3-oxoacyl-[acyl-carrier-protein] synthase I: QQ39_00260, QQ39_05680, QQ39_05945; 3-oxoacyl-[acyl-carrier-protein] synthase II: QQ39_09045, QQ39_00245.
(14) 3-Oxodecanoyl-[acp] <=> (3R)-3-Hydroxydecanoyl-[acyl-carrier protein]. (3R)-3-Hydroxydecanoyl-[acyl-carrier protein] + NADP+ <=> 3-Oxodecanoyl-[acp] + NADPH (R04534, EC 1.1.1.100). Catalysed by 3-oxoacyl-[acyl-carrier protein] reductase: QQ39_03545, fabG, QQ39_01775, QQ39_08750, QQ39_10205.
(15) (3R)-3-Hydroxydecanoyl-[acyl-carrier protein] <=> trans-Dec-2-enoyl-[acp]. (3R)-3-Hydroxydecanoyl-[acyl-carrier protein] <=> trans-Dec-2-enoyl-[acp] + H2O (R04535, EC 4.2.1.59). Catalysed by 3-hydroxyacyl-[acyl-carrier protein] dehydratase / trans-2-decenoyl-[acyl-carrier protein] isomerase: QQ39_11080; 3-hydroxyacyl-[acyl-carrier-protein] dehydratase: QQ39_13980.
(16) trans-Dec-2-enoyl-[acp] <=> Decanoyl-[acp]. Decanoyl-[acp] + NAD+ <=> trans-Dec-2-enoyl-[acp] + NADH + H+ (R04961, EC 1.3.1.9). Catalysed by enoyl-[acyl-carrier protein] reductase I: QQ39_09285. Alternatively: Decanoyl-[acp] + NADP+ <=> trans-Dec-2-enoyl-[acp] + NADPH + H+ (R04962, EC 1.3.1.10). Catalysed by enoyl-[acyl-carrier protein] reductase I: QQ39_09285.
(17) Decanoyl-[acp] + Malonyl-[acyl-carrier protein] => 3-Oxododecanoyl-[acp]. Decanoyl-[acp] + Malonyl-[acyl-carrier protein] <=> 3-Oxododecanoyl-[acp] + CO2 + Acyl-carrier protein (R04963, EC 2.3.1.179, 2.3.1.41). Catalysed by 3-oxoacyl-[acyl-carrier-protein] synthase I: QQ39_00260, QQ39_05680, QQ39_05945; 3-oxoacyl-[acyl-carrier-protein] synthase II: QQ39_09045, QQ39_00245.
(18) 3-Oxododecanoyl-[acp] <=> (3R)-3-Hydroxydodecanoyl-[acyl-carrier protein]. (3R)-3-Hydroxydodecanoyl-[acyl-carrier protein] + NADP+ <=> 3-Oxododecanoyl-[acp] + NADPH + H+ (R04964, EC 1.1.1.100). Catalysed by 3-oxoacyl-[acyl-carrier protein] reductase: QQ39_03545, fabG, QQ39_01775, QQ39_08750, QQ39_10205.
(19) (3R)-3-Hydroxydodecanoyl-[acyl-carrier protein] <=> trans-Dodec-2-enoyl-[acp]. (3R)-3-Hydroxydodecanoyl-[acyl-carrier protein] <=> trans-Dodec-2-enoyl-[acp] + H2O (R04965, EC 4.2.1.59). Catalysed by 3-hydroxyacyl-[acyl-carrier protein] dehydratase / trans-2-decenoyl-[acyl-carrier protein] isomerase: QQ39_11080; 3-hydroxyacyl-[acyl-carrier-protein] dehydratase: QQ39_13980.
(20) trans-Dodec-2-enoyl-[acp] <=> Dodecanoyl-[acyl-carrier protein]. Dodecanoyl-[acyl-carrier protein] + NAD+ <=> trans-Dodec-2-enoyl-[acp] + NADH + H+ (R04724, EC 1.3.1.9). Catalysed by enoyl-[acyl-carrier protein] reductase I: QQ39_09285. Alternatively: Dodecanoyl-[acyl-carrier protein] + NADP+ <=> trans-Dodec-2-enoyl-[acp] + NADPH + H+ (R04725, EC 1.3.1.10). Catalysed by enoyl-[acyl-carrier protein] reductase I: QQ39_09285.
(21) Dodecanoyl-[acyl-carrier protein] + Malonyl-[acyl-carrier protein] => 3-Oxotetradecanoyl-[acp]. Dodecanoyl-[acyl-carrier protein] + Malonyl-[acyl-carrier protein] <=> 3-Oxotetradecanoyl-[acp] + CO2 + Acyl-carrier protein (R04726, EC 2.3.1.179, 2.3.1.41). Catalysed by 3-oxoacyl-[acyl-carrier-protein] synthase I: QQ39_00260, QQ39_05680, QQ39_05945; 3-oxoacyl-[acyl-carrier-protein] synthase II: QQ39_09045, QQ39_00245.
(22) 3-Oxotetradecanoyl-[acp] <=> (3R)-3-Hydroxytetradecanoyl-[acyl-carrier protein]. (3R)-3-Hydroxytetradecanoyl-[acyl-carrier protein] + NADP+ <=> 3-Oxotetradecanoyl-[acp] + NADPH + H+ (R04566, EC 1.1.1.100). Catalysed by 3-oxoacyl-[acyl-carrier protein] reductase: QQ39_03545, fabG, QQ39_01775, QQ39_08750, QQ39_10205.
(23) (3R)-3-Hydroxytetradecanoyl-[acyl-carrier protein] <=> trans-Tetradec-2-enoyl-[acp]. (3R)-3-Hydroxytetradecanoyl-[acyl-carrier protein] <=> trans-Tetradec-2-enoyl-[acp] + H2O (R04568, EC 4.2.1.59). Catalysed by 3-hydroxyacyl-[acyl-carrier protein] dehydratase / trans-2-decenoyl-[acyl-carrier protein] isomerase: QQ39_11080; 3-hydroxyacyl-[acyl-carrier-protein] dehydratase: QQ39_13980.
(24) trans-Tetradec-2-enoyl-[acp] <=> Tetradecanoyl-[acp]. Tetradecanoyl-[acp] + NAD+ <=> trans-Tetradec-2-enoyl-[acp] + NADH + H+ (R04966, EC 1.3.1.9). Catalysed by enoyl-[acyl-carrier protein] reductase I: QQ39_09285. Alternatively: Tetradecanoyl-[acp] + NADP+ <=> trans-Tetradec-2-enoyl-[acp] + NADPH + H+ (R04967, EC 1.3.1.10). Catalysed by enoyl-[acyl-carrier protein] reductase I: QQ39_09285.
(25) Tetradecanoyl-[acp] + Malonyl-[acyl-carrier protein] => 3-Oxohexadecanoyl-[acp]. Tetradecanoyl-[acp] + Malonyl-[acyl-carrier protein] <=> 3-Oxohexadecanoyl-[acp] + CO2 + Acyl-carrier protein (R04968, EC 2.3.1.179, 2.3.1.41). Catalysed by 3-oxoacyl-[acyl-carrier-protein] synthase I: QQ39_00260, QQ39_05680, QQ39_05945; 3-oxoacyl-[acyl-carrier-protein] synthase II: QQ39_09045, QQ39_00245.
(26) 3-Oxohexadecanoyl-[acp] <=> (3R)-3-Hydroxypalmitoyl-[acyl-carrier protein]. (3R)-3-Hydroxypalmitoyl-[acyl-carrier protein] + NADP+ <=> 3-Oxohexadecanoyl-[acp] + NADPH + H+ (R04543, EC 1.1.1.100). Catalysed by 3-oxoacyl-[acyl-carrier protein] reductase: QQ39_03545, fabG, QQ39_01775, QQ39_08750, QQ39_10205.
(27) (3R)-3-Hydroxypalmitoyl-[acyl-carrier protein] <=> trans-Hexadec-2-enoyl-[acp]. (3R)-3-Hydroxypalmitoyl-[acyl-carrier protein] <=> trans-Hexadec-2-enoyl-[acp] + H2O (R04544, EC 4.2.1.59). Catalysed by 3-hydroxyacyl-[acyl-carrier protein] dehydratase / trans-2-decenoyl-[acyl-carrier protein] isomerase: QQ39_11080; 3-hydroxyacyl-[acyl-carrier-protein] dehydratase: QQ39_13980.
(28) trans-Hexadec-2-enoyl-[acp] <=> Hexadecanoyl-[acp]. Hexadecanoyl-[acp] + NAD+ <=> trans-Hexadec-2-enoyl-[acp] + NADH + H+ (R04969, EC 1.3.1.9). Catalysed by enoyl-[acyl-carrier protein] reductase I: QQ39_09285. Alternatively: Hexadecanoyl-[acp] + NADP+ <=> trans-Hexadec-2-enoyl-[acp] + NADPH + H+ (R04970, EC 1.3.1.10). Catalysed by enoyl-[acyl-carrier protein] reductase I: QQ39_09285.

Fatty acid biosynthesis, initiation (module M00082, complete in this genome)
(1) Acetyl-CoA <=> Malonyl-CoA. ATP + Acetyl-CoA + HCO3- <=> ADP + Orthophosphate + Malonyl-CoA (R00742, EC 6.4.1.2). Catalysed by acetyl-CoA carboxylase, biotin carboxylase subunit: QQ39_15530; acetyl-CoA carboxylase carboxyl transferase subunit alpha: QQ39_13955; acetyl-CoA carboxylase carboxyl transferase subunit beta: QQ39_12230; acetyl-CoA carboxylase biotin carboxyl carrier protein: QQ39_15525.
(2) Malonyl-CoA => Malonyl-[acyl-carrier protein]. Malonyl-CoA + Acyl-carrier protein <=> CoA + Malonyl-[acyl-carrier protein] (R01626, EC 2.3.1.39). Catalysed by [acyl-carrier-protein] S-malonyltransferase: QQ39_09030.
(3) From the substrate of step 1: Acetyl-CoA => Acetyl-[acyl-carrier protein]. Reaction R01624. No gene is listed for this step.
(4) Acetyl-[acyl-carrier protein] + Malonyl-[acyl-carrier protein] => Acetoacetyl-[acp]. Reaction R04355 (QQ39_00260, QQ39_05680, QQ39_05945, QQ39_09045, QQ39_00245), as in step 1 of module M00083.
  Alternative to steps 3-4: Acetyl-CoA + Malonyl-[acyl-carrier protein] => Acetoacetyl-[acp]. Acetyl-CoA + Malonyl-[acyl-carrier protein] <=> Acetoacetyl-[acp] + CoA + CO2 (R10707, EC 2.3.1.180). Catalysed by 3-oxoacyl-[acyl-carrier-protein] synthase III: QQ39_09025, QQ39_11685.

Further reactions
  Hexadecanoic acid => Palmitoyl-CoA. ATP + Hexadecanoic acid + CoA <=> AMP + Palmitoyl-CoA + Diphosphate (R01280, EC 6.2.1.3). Catalysed by long-chain-fatty-acid---CoA ligase: QQ39_09920, QQ39_04415, QQ39_01790.
  Acyl-[acyl-carrier protein] + Malonyl-[acyl-carrier protein] => 3-Oxoacyl-[acyl-carrier protein]. Acyl-[acyl-carrier protein] + Malonyl-[acyl-carrier protein] <=> 3-Oxoacyl-[acyl-carrier protein] + CO2 + Acyl-carrier protein (R02768, EC 2.3.1.179, 2.3.1.41). Catalysed by 3-oxoacyl-[acyl-carrier-protein] synthase I: QQ39_00260, QQ39_05680, QQ39_05945; 3-oxoacyl-[acyl-carrier-protein] synthase II: QQ39_09045, QQ39_00245.
  3-Oxoacyl-[acyl-carrier protein] <=> (3R)-3-Hydroxyacyl-[acyl-carrier protein]. (3R)-3-Hydroxyacyl-[acyl-carrier protein] + NADP+ <=> 3-Oxoacyl-[acyl-carrier protein] + NADPH + H+ (R02767, EC 1.1.1.100). Catalysed by 3-oxoacyl-[acyl-carrier protein] reductase: QQ39_03545, fabG, QQ39_01775, QQ39_08750, QQ39_10205.
  (3R)-3-Hydroxyacyl-[acyl-carrier protein] <=> trans-2,3-Dehydroacyl-[acyl-carrier protein]. (3R)-3-Hydroxyacyl-[acyl-carrier protein] <=> trans-2,3-Dehydroacyl-[acyl-carrier protein] + H2O (R10208, EC 4.2.1.59). Catalysed by 3-hydroxyacyl-[acyl-carrier protein] dehydratase / trans-2-decenoyl-[acyl-carrier protein] isomerase: QQ39_11080; 3-hydroxyacyl-[acyl-carrier-protein] dehydratase: QQ39_13980.
  trans-2,3-Dehydroacyl-[acyl-carrier protein] <=> Acyl-[acyl-carrier protein]. Acyl-[acyl-carrier protein] + NAD+ <=> trans-2,3-Dehydroacyl-[acyl-carrier protein] + NADH + H+ (R01403, EC 1.3.1.9). Catalysed by enoyl-[acyl-carrier protein] reductase I: QQ39_09285.
  trans-2,3-Dehydroacyl-[acyl-carrier protein] <=> Acyl-[acyl-carrier protein]. Acyl-[acyl-carrier protein] + NADP+ <=> trans-2,3-Dehydroacyl-[acyl-carrier protein] + NADPH + H+ (R01404, EC 1.3.1.10). Catalysed by enoyl-[acyl-carrier protein] reductase I: QQ39_09285.
  Hexadecanoyl-[acp] + Malonyl-[acyl-carrier protein] => 3-Oxostearoyl-[acp]. Hexadecanoyl-[acp] + Malonyl-[acyl-carrier protein] <=> 3-Oxostearoyl-[acp] + Acyl-carrier protein + CO2 (R07762, EC 2.3.1.179, 2.3.1.41). Catalysed by 3-oxoacyl-[acyl-carrier-protein] synthase I: QQ39_00260, QQ39_05680, QQ39_05945; 3-oxoacyl-[acyl-carrier-protein] synthase II: QQ39_09045, QQ39_00245.
  3-Oxostearoyl-[acp] <=> (3R)-3-Hydroxyoctadecanoyl-[acyl-carrier protein]. 3-Oxostearoyl-[acp] + NADPH + H+ <=> (3R)-3-Hydroxyoctadecanoyl-[acyl-carrier protein] + NADP+ (R07763, EC 1.1.1.100). Catalysed by 3-oxoacyl-[acyl-carrier protein] reductase: QQ39_03545, fabG, QQ39_01775, QQ39_08750, QQ39_10205.
  (3R)-3-Hydroxyoctadecanoyl-[acyl-carrier protein] <=> (2E)-Octadecenoyl-[acp]. (3R)-3-Hydroxyoctadecanoyl-[acyl-carrier protein] <=> (2E)-Octadecenoyl-[acp] + H2O (R07764, EC 2.3.1.-, 4.2.1.-). Catalysed by 3-hydroxyacyl-[acyl-carrier-protein] dehydratase: QQ39_13980.
  (2E)-Octadecenoyl-[acp] <=> Octadecanoyl-[acyl-carrier protein]. (2E)-Octadecenoyl-[acp] + NADH + H+ <=> Octadecanoyl-[acyl-carrier protein] + NAD+ (R07765, EC 1.3.1.9). Catalysed by enoyl-[acyl-carrier protein] reductase I: QQ39_09285.
  trans-Dec-2-enoyl-[acp] <=> cis-Dec-3-enoyl-[acp] (R07639, EC 5.3.3.14). Catalysed by 3-hydroxyacyl-[acyl-carrier protein] dehydratase / trans-2-decenoyl-[acyl-carrier protein] isomerase: QQ39_11080.
  Long-chain fatty acid => Long-chain acyl-CoA. ATP + Long-chain fatty acid + CoA <=> AMP + Diphosphate + Long-chain acyl-CoA (R00390, EC 6.2.1.3). Catalysed by long-chain-fatty-acid---CoA ligase: QQ39_09920, QQ39_04415, QQ39_01790.

Other genes on the map
  QQ39_09040: acyl carrier protein [K02078]
  QQ39_00305: acyl carrier protein [K02078]
  QQ39_00310: acyl carrier protein [K02078]

Modules complete in this genome
  beta-Oxidation, acyl-CoA synthesis (M00086)
  Fatty acid biosynthesis, initiation (M00082)
  Fatty acid biosynthesis, elongation (M00083)
